# External stimuli response > gravity > sensing and signalling > signalling protein factor (ARG1)

Organism: Capsicum annuum
Source: MapMan bin assignment (PLAZA 5.0)

Genes assigned to this bin (3):
- CAN.G444.1
- CAN.G25.16
- CAN.G610.59

Identifier: 26.3.1.7
Parent bin: External stimuli response > gravity > sensing and signalling
